Organism: Homo sapiens
Evidence: text mining, prediction, high-throughput screens or automatic expansion of pathway diagrams; not curated as such by hand

Text-mined or predicted regulation:
1. HIF1A (Hypoxia-inducible factor 1-alpha) regulates transcription of [this gene product] [PAZAR, DoRothEA confidence D; PMID 21447827]
2. Transcription factors without a cited paper, each regulates transcription of [this gene product]: CEBPA, CTCF, E2F1, FOXA1, MITF, SPI1, STAT1 [PAZAR, DoRothEA confidence D]; FOS [HOCOMOCO, PAZAR, DoRothEA confidence C]; NR2C2, SNAPC4 [ReMap, DoRothEA confidence D]

Target: DHX57
Identifier: Q6P158
Protein name: Putative ATP-dependent RNA helicase DHX57